One subsystem of 1336250.3 (emmamglass/ProbioticsAndWomensHealth), a genome-scale metabolic model of Hallella seregens ATCC 51272: 4 reactions and 7 genes.
The model file names no subsystems; reactions are grouped by the subsystem or pathway that their identifiers have in BiGG, VMH, KEGG or MetaCyc, so a group may be only a fragment of its pathway.
Gene identifiers with a prefix, such as pdt:Prede_0433, appear to be sequence matches in KEGG and can belong to other species.

reaction | equation | compartment | EC | gene rule | PMID
GLUTATHIONE PEROXIDASE 6 | H2O2 + 2 GSH -> 2 H2O + Oxidized glutathione | cytosol | 1.11.1.9 | pdt:Prede_0433 or nde:NIDE1235 or pdt:Prede_0766 | -
Cytosol Aminopeptidase | R-S-Cysteinylglycine + H2O <-> Glycine + R-S-Alanine | cytosol | 3.4.11.1, 3.4.11.2, 3.4.11.23 | selo:AXE86_01570 or pdt:Prede_2270 or pdt:Prede_0324 | -
L-cysteinylglycine dipeptidase | Cys-Gly + H2O <-> Glycine + L-Cysteine | cytosol | 3.4.11.1, 3.4.11.2, 3.4.11.23 | selo:AXE86_01570 or pdt:Prede_2270 or pdt:Prede_0324 | -
Isocitrate Dehydrogenase (Nadp+) | NADP + Isocitrate -> NADPH + CO2 + 2-Oxoglutarate | cytosol | 1.1.1.42 | pdt:Prede_1103 | -

Subsystem: Glutathione metabolism